A KEGG organism pathway
Organism: Emys orbicularis (European pond turtle) (Eukaryotes > Animals > Reptiles > Testudines)
The steps and any description are KEGG's general ones. This genome's genes are matched to them by orthology.
Only part of this genome's gene assignments is listed here.

## Interactions and regulation (reference wiring, genes placed by orthology)
  The complex of EEA1 + RAB5A/RAB5B/RAB5C binds PIK3C3.
  The complex of DYNC1I1 group (DYNC1I1, DYNC1I2, 135877483 [DYNC1H], 135877484 [DYNC1H], 135877485 [DYNC1H], 135877486 [DYNC1H]) + RAB7A/RAB7B binds the complex of 135876981 [TUBA]/135879436 [TUBA]/135885627 [TUBA] + TUBB6 group (TUBB6, TUBB1, TUBB, TUBB3, TUBB4B, TUBB4A, 135873646 [TUBB], 135873934 [TUBB]).
  135876981 [TUBA]/135879436 [TUBA]/135885627 [TUBA] binds TUBB6 group.

## Genes
  PIK3C3 (135880207): phosphatidylinositol 3-kinase [K00914; EC 2.7.1.137]
  PIKFYVE (135885533): 1-phosphatidylinositol-3-phosphate 5-kinase [K00921; EC 2.7.1.150]
  PIK3CA (135883440): phosphatidylinositol-4,5-bisphosphate 3-kinase catalytic subunit alpha/beta/delta [K00922; EC 2.7.1.153]
  PIK3CB (135883474): phosphatidylinositol-4,5-bisphosphate 3-kinase catalytic subunit alpha/beta/delta [K00922; EC 2.7.1.153]
  135889480: phosphatidylinositol-4,5-bisphosphate 3-kinase catalytic subunit alpha/beta/delta [K00922; EC 2.7.1.153]
  PIK3CD (135893393): phosphatidylinositol-4,5-bisphosphate 3-kinase catalytic subunit alpha/beta/delta [K00922; EC 2.7.1.153]
  CTSB (135876113): cathepsin B [K01363; EC 3.4.22.1]
  CTSL (135879954): cathepsin L [K01365; EC 3.4.22.15]
  135892183: cathepsin K [K01371; EC 3.4.22.38]
  DNM3 (135882111): dynamin 1/3 [K01528; EC 3.6.5.5]
  DNM1 (135891468): dynamin 1/3 [K01528; EC 3.6.5.5]
  ATP6V1H (135873586): V-type H+-transporting ATPase subunit H [K02144]
  ATP6V1A (135880959): V-type H+-transporting ATPase subunit A [K02145; EC 7.1.2.2]
  135892371: V-type H+-transporting ATPase subunit A [K02145; EC 7.1.2.2]
  ATP6V0D2 (135874689): V-type H+-transporting ATPase subunit d [K02146]
  ATP6V0D1 (135888711): V-type H+-transporting ATPase subunit d [K02146]
  ATP6V1B2 (135873257): V-type H+-transporting ATPase subunit B [K02147]
  ATP6V1B1 (135879156): V-type H+-transporting ATPase subunit B [K02147]
  ATP6V1C1 (135873554): V-type H+-transporting ATPase subunit C [K02148]
  ATP6V1C2 (135876591): V-type H+-transporting ATPase subunit C [K02148]
  ATP6V1D (135877062): V-type H+-transporting ATPase subunit D [K02149]
  ATP6V1E1 (135880404): V-type H+-transporting ATPase subunit E [K02150]
  ATP6V1G3 (135882981): V-type H+-transporting ATPase subunit G [K02152]
  ATP6V1G1 (135891155): V-type H+-transporting ATPase subunit G [K02152]
  135881266: V-type H+-transporting ATPase subunit e [K02153]
  ATP6V0E1 (135882138): V-type H+-transporting ATPase subunit e [K02153]
  135888298: V-type H+-transporting ATPase subunit e [K02153]
  ATP6V0A4 (135872965): V-type H+-transporting ATPase subunit a [K02154]
  TCIRG1 (135878616): V-type H+-transporting ATPase subunit a [K02154]
  ATP6V0A2 (135890607): V-type H+-transporting ATPase subunit a [K02154]
  ATP6V0A1 (135894632): V-type H+-transporting ATPase subunit a [K02154]
  ATP6V0C (135884597): V-type H+-transporting ATPase 16kDa proteolipid subunit [K02155]
  PIK3R1 (135880692): phosphoinositide-3-kinase regulatory subunit alpha/beta/delta [K02649]
  PIK3R3 (135883101): phosphoinositide-3-kinase regulatory subunit alpha/beta/delta [K02649]
  PIK3R2 (135894042): phosphoinositide-3-kinase regulatory subunit alpha/beta/delta [K02649]
  ATP6V0B (135882275): V-type H+-transporting ATPase 21kDa proteolipid subunit [K03661]
  RAC1 (135884928): Ras-related C3 botulinum toxin substrate 1 [K04392]
  CFTR (135876197): cystic fibrosis transmembrane conductance regulator [K05031; EC 5.6.1.6]
  ACTBL2 (135880162): actin beta/gamma 1 [K05692]
  ACTB (135884320): actin beta/gamma 1 [K05692]
  135884450: actin beta/gamma 1 [K05692]
  135884494: actin beta/gamma 1 [K05692]
  ACTG1 (135887720): actin beta/gamma 1 [K05692]
  ACTL8 (135893450): actin beta/gamma 1 [K05692]
  ITGB1 (135874912): integrin beta 1 [K05719]
  SYK (135880289): spleen tyrosine kinase [K05855; EC 2.7.10.2]
  CD36 (135889045): CD36 antigen [K06259]
  ITGB2 (135885305): integrin beta 2 [K06464]
  ITGA2 (135880343): integrin alpha 2 [K06481]
  ITGAV (135885307): integrin alpha V [K06487]
  ITGB3 (135894629): integrin beta 3 [K06493]
  135873632: mannose receptor, C type [K06560]
  MRC2 (135894506): mannose receptor, C type [K06560]
  ITGB5 (135885422): integrin beta 5 [K06588]
  SEC61G (135874138): protein transport protein SEC61 subunit gamma and related proteins [K07342]
  135876981: tubulin alpha-8 chain [K07374]
  135879436: tubulin alpha-3 chain-like [K07374]
  135885627: tubulin alpha-1D chain-like isoform X1 [K07374]
  TUBB6 (135873409): tubulin beta [K07375]
  135873646: tubulin beta [K07375]
  135873934: tubulin beta [K07375]
  TUBB1 (135886584): tubulin beta [K07375]
  TUBB (135888039): tubulin beta [K07375]
  TUBB3 (135888962): tubulin beta [K07375]
  TUBB4B (135891256): tubulin beta [K07375]
  TUBB4A (135892021): tubulin beta [K07375]
  RAC2 (135895307): Ras-related C3 botulinum toxin substrate 2 [K07860]
  RAB27A (135884811): Ras-related protein Rab-27A [K07885]
  RAB27B (135880456): Ras-related protein Rab-27B [K07886]
  RAB5A (135873473): Ras-related protein Rab-5A [K07887]
  RAB5B (135891711): Ras-related protein Rab-5B [K07888]
  RAB5C (135894445): Ras-related protein Rab-5C [K07889]
  RAB7A (135881936): Ras-related protein Rab-7A [K07897; EC 3.6.5.2]
  RAB7B (135878476): Ras-related protein Rab-7B [K07898]
  135888835: cytochrome b-245, alpha polypeptide [K08009]
  NCF2 (135882480): neutrophil cytosolic factor 2 [K08010]
  CALR (135891580): calreticulin [K08057]
  PIK3R4 (135874375): phosphoinositide-3-kinase, regulatory subunit 4 [K08333; EC 2.7.11.1]
  BECN1 (135894402): beclin [K08334]
  ATG7 (135881690): ubiquitin-like modifier-activating enzyme ATG7 [K08337]
  ATG5 (135875739): autophagy-related protein 5 [K08339]
  GABARAPL1 (135875449): GABA(A) receptor-associated protein [K08341]
  GABARAPL2 (135888665): GABA(A) receptor-associated protein [K08341]
  ATG4C (135882333): cysteine protease ATG4 [K08342; EC 3.4.22.-]
  ATG4A (135883238): cysteine protease ATG4 [K08342; EC 3.4.22.-]
  ATG4B (135883870): cysteine protease ATG4 [K08342; EC 3.4.22.-]
  ATG3 (135875673): ubiquitin-like-conjugating enzyme ATG3 [K08343]
  STX7 (135875943): syntaxin 7 [K08488]
  SNAP23 (135877219): synaptosomal-associated protein 23 [K08508]
  VAMP7 (135883399): vesicle-associated membrane protein 7 [K08515]
  SEC22B (135883126): vesicle transport protein SEC22 [K08517]
  SEC61B (135873694): protein transport protein SEC61 subunit beta [K09481]
  135892797: toll-like receptor 2 [K10159]
  135877483: cytoplasmic dynein 1 heavy chain 1-like [K10413]
  135877484: cytoplasmic dynein 1 heavy chain 1-like [K10413]
  135877485: cytoplasmic dynein 1 heavy chain 1-like [K10413]
  135877486: cytoplasmic dynein 1 heavy chain 1 [K10413]
  DYNC1I1 (135873410): dynein cytoplasmic 1 intermediate chain [K10415]
  DYNC1I2 (135885241): dynein cytoplasmic 1 intermediate chain [K10415]
  DYNLL1 (135890398): dynein light chain LC8-type [K10418]
  DYNLL2 (135890733): dynein light chain LC8-type [K10418]
  DYNLRB1 (135886656): dynein light chain roadblock-type [K10419]
  DYNLRB2 (135888859): dynein light chain roadblock-type [K10419]
  DYNLT3 (135876009): dynein light chain Tctex-type 1/3 [K10420]
  DYNLT1 (135876403): dynein light chain Tctex-type 1/3 [K10420]
  DCTN2 (135891675): dynactin 2 [K10424]
  135880224: dynactin 3 [K10425]
  DCTN4 (135882062): dynactin 4 [K10426]
  DCTN5 (135884237): dynactin 5 [K10427]
  DCTN6 (135879217): dynactin 6 [K10428]
  MAP1LC3A (135886686): microtubule-associated protein 1 light chain [K10435]
  MAP1LC3B (135889063): microtubule-associated protein 1 light chain [K10435]
  SEC61A2 (135880823): protein transport protein SEC61 subunit alpha [K10956]
  SEC61A1 (135881906): protein transport protein SEC61 subunit alpha [K10956]
  HGS (135887629): hepatocyte growth factor-regulated tyrosine kinase substrate [K12182]
  EEA1 (135878311): early endosome antigen 1 [K12478]
  NOS1 (135890514): nitric-oxide synthase, brain [K13240; EC 1.14.13.39]
  STX12 (135893782): syntaxin 12/13 [K13813]
  ACTR1B (135874451): centractin [K16575]
  ACTR1A (135881293): centractin [K16575]
  ACTR10 (135877095): actin-related protein 10 [K16576]
  THBS1 (135878551): thrombospondin 1 [K16857]
  ATG16L1 (135884077): autophagy-related protein 16-1 [K17890]
  RUBCN (135883810): run domain Beclin-1 interacting and cysteine-rich containing protein [K19330]
  OSBPL2 (135886016): oxysterol-binding protein-related protein 1/2 [K20174]
  135889150: vacuolar protein sorting-associated protein 11 [K20179]
  VPS16 (135879718): vacuolar protein sorting-associated protein 16 [K20180]
  VPS18 (135878238): vacuolar protein sorting-associated protein 18 [K20181]
  VPS33A (135890358): vacuolar protein sorting-associated protein 33A [K20182]
  VPS39 (135878729): Vam6/Vps39-like protein vacuolar protein sorting-associated protein 39 [K20183]
  VPS41 (135874040): vacuolar protein sorting-associated protein 41 [K20184]
  MON1A (135881717): vacuolar fusion protein MON1 [K20195]
  135894962: vacuolar fusion protein MON1 [K20195]
  UVRAG (135889693): UV radiation resistance-associated gene protein [K21249]
  CYBB (135875175): NADPH oxidase 2 [K21421; EC 1.-.-.-]
  HVCN1 (135890464): voltage-gated hydrogen channel 1 [K22644]
  DNM2 (135892040): dynamin 2 [K23484; EC 3.6.5.5]
  CCZ1 (135884524): vacuolar fusion protein CCZ1, animal type [K27045]
  GAPVD1 (135891415): GTPase-activating protein and VPS9 domain-containing protein 1 [K27566]

Name of this pathway: Phagosome - Emys orbicularis (European pond turtle)
KEGG pathway eob04145
Class: Cellular Processes > Transport and catabolism
